Coenzyme metabolism > thiamine pyrophosphate biosynthesis > hydroxymethylpyrimidine diphosphate biosynthesis > bifunctional hydroxymethylpyrimidine kinase and thiamine-phosphate diphosphorylase (Th1)
Asparagus officinalis, MapMan bin assignment (PLAZA 5.0)

Identifier: 7.2.1.2
Parent bin: Coenzyme metabolism > thiamine pyrophosphate biosynthesis > hydroxymethylpyrimidine diphosphate biosynthesis

Genes assigned to this bin (1):
- evm.TU.AsparagusV1_09.270.V1.1
